# Arginine and proline metabolism - Bacillus pumilus SAFR-032
KEGG pathway bpu00330
Organism: Bacillus pumilus SAFR-032 (Prokaryotes > Bacteria > Bacilli > Bacillus)
The steps and any description are KEGG's general ones. This genome's genes are matched to them by orthology.
Class: Metabolism > Amino acid metabolism

## Polyamine biosynthesis, arginine => agmatine => putrescine => spermidine (module M00133, complete in this genome)
1) L-Arginine => Agmatine. L-Arginine <=> Agmatine + CO2 (R00566, EC 4.1.1.19). Catalysed by arginine decarboxylase: BPUM_1361.
2) Agmatine => Putrescine. Agmatine + H2O <=> Putrescine + Urea (R01157, EC 3.5.3.11). Catalysed by agmatinase: BPUM_3386.
3) New starting compound: S-Adenosyl-L-methionine => S-Adenosylmethioninamine. S-Adenosyl-L-methionine + H+ <=> S-Adenosylmethioninamine + CO2 (R00178, EC 4.1.1.50). Catalysed by S-adenosylmethionine decarboxylase: BPUM_2546.
4) S-Adenosylmethioninamine + Putrescine => Spermidine. S-Adenosylmethioninamine + Putrescine <=> 5'-Methylthioadenosine + Spermidine (R01920, EC 2.5.1.16). Catalysed by spermidine synthase: BPUM_3387.

## Proline metabolism (module M00972, complete in this genome)
1) L-Ornithine <=> L-Glutamate 5-semialdehyde. L-Ornithine + 2-Oxoglutarate <=> L-Glutamate 5-semialdehyde + L-Glutamate (R00667, EC 2.6.1.13). Catalysed by ornithine--oxo-acid transaminase: rocD (BPUM_3060).
2) L-Glutamate 5-semialdehyde <=> (S)-1-Pyrroline-5-carboxylate. L-Glutamate 5-semialdehyde <=> (S)-1-Pyrroline-5-carboxylate + H2O (R03314). Non-enzymatic.
3) (S)-1-Pyrroline-5-carboxylate <=> L-Proline. L-Proline + NAD+ <=> (S)-1-Pyrroline-5-carboxylate + NADH + H+ (R01248, EC 1.5.1.2). Catalysed by pyrroline-5-carboxylate reductase: BPUM_1824, BPUM_2109. Alternatively: L-Proline + NADP+ <=> (S)-1-Pyrroline-5-carboxylate + NADPH + H+ (R01251, EC 1.5.1.2). Catalysed by pyrroline-5-carboxylate reductase: BPUM_1824, BPUM_2109.
4) L-Proline => (S)-1-Pyrroline-5-carboxylate. L-Proline + Quinone <=> (S)-1-Pyrroline-5-carboxylate + Hydroquinone (R01253, EC 1.5.5.2). Catalysed by proline dehydrogenase: BPUM_0300.

## Proline biosynthesis, glutamate => proline (module M00015, complete in this genome)
1) L-Glutamate => L-Glutamyl 5-phosphate. ATP + L-Glutamate <=> ADP + L-Glutamyl 5-phosphate (R00239, EC 2.7.2.11). Catalysed by glutamate 5-kinase: BPUM_1207, BPUM_1823.
2) L-Glutamyl 5-phosphate => L-Glutamate 5-semialdehyde. L-Glutamate 5-semialdehyde + Orthophosphate + NADP+ <=> L-Glutamyl 5-phosphate + NADPH + H+ (R03313, EC 1.2.1.41). Catalysed by glutamate-5-semialdehyde dehydrogenase: proA (BPUM_1208), proA (BPUM_1822).
3) L-Glutamate 5-semialdehyde <=> (S)-1-Pyrroline-5-carboxylate. L-Glutamate 5-semialdehyde <=> (S)-1-Pyrroline-5-carboxylate + H2O (R03314). Non-enzymatic.
4) (S)-1-Pyrroline-5-carboxylate <=> L-Proline. Reaction R01251 (BPUM_1824, BPUM_2109), as in step 3 of module M00972.

## Further reactions
- N4-Acetylaminobutanal => 4-Acetamidobutanoate. N4-Acetylaminobutanal + NAD+ + H2O <=> 4-Acetamidobutanoate + NADH + H+ (R05050, EC 1.2.1.3). Catalysed by aldehyde dehydrogenase (NAD+): BPUM_1776, BPUM_1857.
- L-Glutamate 5-semialdehyde => L-Glutamate. L-Glutamate 5-semialdehyde + NADP+ + H2O <=> L-Glutamate + NADPH + H+ (R13148, EC 1.2.1.88). Catalysed by 1-pyrroline-5-carboxylate dehydrogenase: BPUM_0301.
- L-Arginine => L-Ornithine. L-Arginine + H2O <=> L-Ornithine + Urea (R00551, EC 3.5.3.1). Catalysed by arginase: BPUM_0159.
- N(omega)-Hydroxyarginine => Nitric oxide. 2 N(omega)-Hydroxyarginine + Reduced flavodoxin + 2 Oxygen <=> 2 L-Citrulline + 2 Nitric oxide + Oxidized flavodoxin + 2 H2O (R11713, EC 1.14.14.47). Catalysed by nitric-oxide synthase, bacterial: BPUM_0714.
- 4-Guanidinobutanamide => 4-Guanidinobutanoate. 4-Guanidinobutanamide + H2O <=> 4-Guanidinobutanoate + Ammonia (R03180, EC 3.5.1.4). Catalysed by amidase: BPUM_0234.
- L-Arginine => N(omega)-Hydroxyarginine. 2 L-Arginine + 2 Reduced flavodoxin + 2 Oxygen <=> 2 N(omega)-Hydroxyarginine + 2 Oxidized flavodoxin + 2 H2O (R11712, EC 1.14.14.47). Catalysed by nitric-oxide synthase, bacterial: BPUM_0714.
- 4-Aminobutyraldehyde => 4-Aminobutanoate. 4-Aminobutyraldehyde + NADP+ + H2O <=> 4-Aminobutanoate + NADPH + H+ (R01986, EC 1.2.1.3). Catalysed by aldehyde dehydrogenase (NAD+): BPUM_1776, BPUM_1857.
- 4-Aminobutyraldehyde => 4-Aminobutanoate. 4-Aminobutyraldehyde + NAD+ + H2O <=> 4-Aminobutanoate + NADH + H+ (R02549, EC 1.2.1.3). Catalysed by aldehyde dehydrogenase (NAD+): BPUM_1776, BPUM_1857.
- Putrescine => N-Acetylputrescine. Acetyl-CoA + Putrescine <=> CoA + N-Acetylputrescine (R01154, EC 2.3.1.57). Catalysed by diamine N-acetyltransferase: BPUM_0481.
- N-Methylhydantoin <=> N-Carbamoylsarcosine. ATP + N-Methylhydantoin + 2 H2O <=> ADP + Orthophosphate + N-Carbamoylsarcosine (R03187, EC 3.5.2.14). Catalysed by N-methylhydantoinase A: BPUM_0314; N-methylhydantoinase B: BPUM_0315.
- L-Glutamate 5-semialdehyde => L-Glutamate. L-Glutamate 5-semialdehyde + NAD+ + H2O <=> L-Glutamate + NADH + H+ (R00245, EC 1.2.1.88). Catalysed by 1-pyrroline-5-carboxylate dehydrogenase: BPUM_0301.
- (S)-1-Pyrroline-5-carboxylate => L-Glutamate. (S)-1-Pyrroline-5-carboxylate + NAD+ + 2 H2O <=> L-Glutamate + NADH + H+ (R00707, EC 1.2.1.88). Catalysed by 1-pyrroline-5-carboxylate dehydrogenase: BPUM_0301.
- L-1-Pyrroline-3-hydroxy-5-carboxylate => Hydroxyproline. Hydroxyproline + NAD+ <=> L-1-Pyrroline-3-hydroxy-5-carboxylate + NADH + H+ (R03291, EC 1.5.1.2). Catalysed by pyrroline-5-carboxylate reductase: BPUM_1824, BPUM_2109.
- L-1-Pyrroline-3-hydroxy-5-carboxylate => Hydroxyproline. Hydroxyproline + NADP+ <=> L-1-Pyrroline-3-hydroxy-5-carboxylate + NADPH + H+ (R03293, EC 1.5.1.2). Catalysed by pyrroline-5-carboxylate reductase: BPUM_1824, BPUM_2109.
- L-4-Hydroxyglutamate semialdehyde => L-erythro-4-Hydroxyglutamate. L-erythro-4-Hydroxyglutamate + NADH + H+ <=> L-4-Hydroxyglutamate semialdehyde + NAD+ + H2O (R05051, EC 1.2.1.88). Catalysed by 1-pyrroline-5-carboxylate dehydrogenase: BPUM_0301.
- L-erythro-4-Hydroxyglutamate => (4R)-4-Hydroxy-2-oxoglutarate. D-Aspartate + (4R)-4-Hydroxy-2-oxoglutarate <=> Oxaloacetate + L-erythro-4-Hydroxyglutamate (R05053, EC 2.6.1.21). Catalysed by D-alanine transaminase: BPUM_0916.
- L-1-Pyrroline-3-hydroxy-5-carboxylate => L-erythro-4-Hydroxyglutamate. L-1-Pyrroline-3-hydroxy-5-carboxylate + NAD+ + 2 H2O <=> L-erythro-4-Hydroxyglutamate + NADH + H+ (R04444, EC 1.2.1.88). Catalysed by 1-pyrroline-5-carboxylate dehydrogenase: BPUM_0301.
- L-1-Pyrroline-3-hydroxy-5-carboxylate => L-erythro-4-Hydroxyglutamate. L-1-Pyrroline-3-hydroxy-5-carboxylate + NADP+ + 2 H2O <=> L-erythro-4-Hydroxyglutamate + NADPH + H+ (R04445, EC 1.2.1.88). Catalysed by 1-pyrroline-5-carboxylate dehydrogenase: BPUM_0301.

## Modules complete in this genome
- Polyamine biosynthesis, arginine => agmatine => putrescine => spermidine (M00133)
- Proline biosynthesis, glutamate => proline (M00015)
- Proline degradation, proline => glutamate (M00970)
- Proline metabolism (M00972)
